Organism: Raphanus raphanistrum
Source: PlantRegMap (part 3 of 3)
Method: promoter scan with the factor's binding motif, no further support

Genes with the motif in their promoter, continued:
RrC18189_p1, RrC5125_p3, RrC8416_p1, RrC3156_p1, RrC876_p3, RrC486_p4, RrC25908_p1, RrC1290_p4, RrC23925_p1, RrC6833_p1, RrC721_p3, RrC729_p3, RrC2412_p4, RrC2131_p2, RrC636_p6, RrC1660_p7, RrC6876_p3, RrC5340_p2, RrC8500_p2, RrC4714_p1, RrC4040_p2, RrC781_p2, RrC1909_p1, RrC5009_p3, RrC2137_p4,
RrC9667_p1, RrC45519_p1, RrC11446_p1, RrC13155_p1, RrC1190_p2, RrC363_p3, RrC2386_p1, RrC1390_p2, RrC405_p1, RrC7918_p1, RrC3435_p2, RrC12214_p1, RrC906_p1, RrC13261_p3, RrC160_p7, RrC1020_p4, RrC3341_p4, RrC282_p1, RrC559_p7, RrC9311_p1, RrC9731_p1, RrC7037_p2, RrC6409_p3, RrC16390_p1, RrC10253_p2,
RrC11232_p1, RrC307_p7, RrC14090_p1, RrC24723_p1, RrC4700_p1, RrC213_p3, RrC2259_p5, RrC987_p2, RrC1021_p2, RrC1682_p6, RrC2858_p2, RrC2189_p3, RrC552_p3, RrC9172_p1, RrC1850_p2, RrC1152_p3, RrC390_p8, RrC35235_p1, RrC3169_p1, RrC690_p3, RrC3351_p5, RrC236_p2, RrC5315_p4, RrC28062_p1, RrC14072_p1,
RrC2600_p6, RrC2001_p5, RrC3465_p4, RrC458_p6, RrC6195_p2, RrC2891_p2, RrC20898_p1, RrC2458_p6, RrC10216_p1, RrC11532_p2, RrC14224_p2, RrC7958_p3, RrC12439_p1, RrC6625_p2, RrC2395_p4, RrC4359_p1, RrC7568_p4, RrC8706_p1, RrC15555_p1, RrC6146_p3, RrC9488_p4, RrC937_p5, RrC16808_p1, RrC1615_p5, RrC2016_p3,
RrC3561_p3, RrC3190_p2, RrC2203_p2, RrC7113_p4, RrC813_p2, RrC7978_p4, RrC1822_p7, RrC11715_p2, RrC4436_p1, RrC5965_p1, RrC23998_p1, RrC8406_p2, RrC22350_p1, RrC4050_p1, RrC10982_p1, RrC8503_p1, RrC4732_p1, RrC38530_p1, RrC10100_p1, RrC16963_p1, RrC1173_p2, RrC5064_p1, RrC320_p4, RrC4995_p1, RrC633_p3,
RrC20018_p1, RrC4642_p1, RrC2356_p2, RrC2058_p3, RrC686_p9, RrC332_p1, RrC11909_p2, RrC12036_p1, RrC188_p8, RrC5632_p1, RrC295_p5, RrC77_p14, RrC5675_p2, RrC25297_p1, RrC360_p7, RrC6143_p1, RrC292_p10, RrC5348_p1, RrC10108_p3, RrC3531_p1, RrC34630_p1, RrC322_p10, RrC9271_p1, RrC19241_p1, RrC9433_p1,
RrC17520_p1, RrC6288_p2, RrC7678_p1, RrC36215_p1, RrC2093_p1, RrC12742_p1, RrC3195_p1, RrC2287_p1, RrC23147_p2, RrC14083_p1, RrC3718_p1, RrC1283_p1, RrC1125_p3, RrC4068_p2, RrC22458_p1, RrC647_p7, RrC5433_p1, RrC5995_p1, RrC1717_p5, RrC5409_p2, RrC22956_p1, RrC13314_p1, RrC19502_p1, RrC3333_p3, RrC2526_p4,
RrC1620_p2, RrC10408_p1, RrC4939_p2, RrC1087_p2, RrC9541_p1, RrC3551_p1, RrC283_p9, RrC22120_p1, RrC12954_p1, RrC15764_p1, RrC1441_p1, RrC23551_p1, RrC4270_p5, RrC67_p7, RrC8516_p1, RrC5712_p2, RrC3623_p1, RrC4840_p1, RrC9051_p1, RrC527_p6, RrC860_p3, RrC5926_p1, RrC465_p7, RrC3325_p1, RrC7283_p3,
RrC29997_p1, RrC174_p11, RrC943_p2, RrC13406_p1, RrC6012_p1, RrC7_p15, RrC15328_p2, RrC4106_p2, RrC331_p5, RrC3439_p1, RrC19712_p1, RrC33998_p1, RrC5474_p1, RrC2373_p3, RrC1799_p1, RrC3284_p4, RrC135_p1, RrC11835_p1, RrC33021_p1, RrC21071_p1, RrC27191_p1, RrC9585_p1, RrC949_p6, RrC896_p2, RrC209_p2,
RrC18696_p1, RrC11937_p2, RrC1177_p4, RrC360_p6, RrC950_p1, RrC1498_p1, RrC497_p4, RrC3173_p3, RrC14740_p1, RrC16_p16, RrC1376_p2, RrC3505_p5, RrC20515_p1, RrC706_p3, RrC12512_p2, RrC489_p5, RrC1394_p1, RrC761_p3, RrC2848_p3, RrC4157_p2, RrC6094_p3, RrC4820_p2, RrC10803_p1, RrC13759_p1, RrC137_p8,
RrC28266_p2, RrC22064_p1, RrC1522_p5, RrC9598_p1, RrC6751_p2, RrC3640_p2, RrC24286_p1, RrC874_p2, RrC829_p5, RrC79_p8, RrC17712_p1, RrC29548_p1, RrC10253_p1, RrC1064_p4, RrC4812_p3, RrC807_p9, RrC1591_p3, RrC1712_p5, RrC341_p3, RrC47273_p1, RrC4218_p3, RrC4317_p2, RrC7404_p2, RrC153_p8, RrC21383_p1,
RrC21561_p1, RrC42898_p1, RrC2762_p2, RrC1832_p5, RrC1426_p5, RrC1771_p4, RrC1756_p1, RrC2712_p5, RrC2228_p1, RrC523_p5, RrC31_p1, RrC2113_p1, RrC5845_p1, RrC1968_p2, RrC2587_p3, RrC7309_p2, RrC11_p13, RrC4_p17, RrC146_p2, RrC17961_p1, RrC358_p5, RrC1595_p2, RrC97_p6, RrC3263_p1, RrC9696_p1,
RrC6237_p1, RrC3624_p4, RrC1372_p2, RrC25956_p1, RrC12511_p2, RrC4370_p1, RrC17638_p1, RrC7770_p3, RrC54988_p1, RrC37625_p1, RrC18955_p1, RrC3415_p3, RrC178_p9, RrC7516_p2, RrC4410_p2, RrC11614_p1, RrC4264_p1, RrC866_p2, RrC31307_p1, RrC4497_p1, RrC2474_p2, RrC32_p17, RrC401_p5, RrC17419_p1, RrC3193_p1,
RrC1126_p5, RrC173_p12, RrC126_p9, RrC752_p5, RrC570_p5, RrC455_p5, RrC8672_p1, RrC20098_p1, RrC3786_p1, RrC2569_p3, RrC22151_p1, RrC1172_p2, RrC36_p2, RrC9648_p1, RrC25070_p1, RrC4486_p2, RrC2432_p3, RrC4027_p5, RrC4474_p3, RrC658_p4, RrC1323_p1, RrC39240_p1, RrC3668_p3, RrC5520_p1, RrC4538_p1,
RrC2108_p2, RrC5676_p1, RrC5308_p2, RrC5074_p1, RrC19367_p1, RrC18690_p2, RrC4600_p1, RrC27131_p1, RrC859_p5, RrC17472_p1, RrC8494_p2, RrC16455_p1, RrC9734_p2, RrC109_p11, RrC426_p7, RrC5286_p2, RrC923_p3, RrC688_p1, RrC14408_p2, RrC4270_p6, RrC594_p1, RrC433_p3, RrC809_p4, RrC702_p4, RrC11277_p1,
RrC121_p1, RrC2021_p4, RrC10075_p1, RrC823_p4, RrC6200_p2, RrC8255_p1, RrC1303_p6, RrC1822_p4, RrC328_p4, RrC9784_p1, RrC4789_p2, RrC700_p2, RrC2595_p2, RrC974_p7, RrC1485_p2, RrC225_p3, RrC2447_p3, RrC16286_p1, RrC2773_p3, RrC4623_p1, RrC962_p4, RrC4743_p2, RrC7354_p2, RrC6099_p1, RrC30951_p1,
RrC2076_p2, RrC1655_p1, RrC4005_p3, RrC4501_p1, RrC647_p3, RrC3825_p1, RrC1455_p3, RrC7582_p1, RrC12819_p1, RrC3568_p3, RrC8785_p1, RrC325_p7, RrC7357_p1, RrC51619_p1, RrC5839_p3, RrC8467_p1, RrC2842_p1, RrC11971_p2, RrC975_p1, RrC24463_p1, RrC4930_p2, RrC394_p7, RrC7735_p2, RrC9759_p4, RrC14257_p1,
RrC1620_p3, RrC397_p5, RrC2149_p1, RrC23067_p1, RrC11248_p1, RrC540_p5, RrC10720_p1, RrC8196_p1, RrC116_p3, RrC6065_p2, RrC1014_p1, RrC3796_p1, RrC8741_p2, RrC677_p5, RrC3398_p3, RrC64_p2, RrC921_p4, RrC8683_p2, RrC16090_p1, RrC1026_p3, RrC7687_p1, RrC6185_p1, RrC9645_p1, RrC20376_p1, RrC885_p1,
RrC4733_p3, RrC1132_p2, RrC2575_p1, RrC5377_p1, RrC1508_p4, RrC1406_p2, RrC13664_p1, RrC4562_p2, RrC13602_p1, RrC5125_p2, RrC13074_p1, RrC10922_p1, RrC736_p1, RrC3101_p5, RrC4491_p1, RrC1865_p1, RrC11199_p1, RrC397_p6, RrC1120_p4, RrC435_p9, RrC4199_p2, RrC2085_p1, RrC2481_p3, RrC9826_p2, RrC3723_p2,
RrC27342_p1, RrC4588_p2, RrC4402_p3, RrC16523_p1, RrC192_p5, RrC30_p7, RrC81_p7, RrC43245_p1, RrC13806_p1, RrC595_p7, RrC19479_p1, RrC36720_p1, RrC3775_p1, RrC1209_p1, RrC11096_p1, RrC275_p1, RrC12595_p1, RrC2694_p2, RrC10587_p1, RrC458_p5, RrC596_p3, RrC13658_p1, RrC552_p6, RrC4962_p2, RrC11859_p1,
RrC20498_p1, RrC1896_p6, RrC23610_p1, RrC249_p2, RrC257_p10, RrC809_p3, RrC1088_p5, RrC1299_p4, RrC5157_p3, RrC5892_p3, RrC349_p5, RrC5595_p2, RrC6370_p1, RrC12321_p1, RrC5011_p1, RrC4612_p3, RrC3197_p1, RrC14648_p1, RrC8603_p2, RrC6893_p1, RrC1770_p4, RrC6652_p1, RrC15241_p1, RrC7112_p1, RrC15590_p1,
RrC205_p4, RrC102_p12, RrC394_p11, RrC13116_p1, RrC4091_p3, RrC3933_p5, RrC2045_p4, RrC17150_p1, RrC976_p4, RrC25741_p1, RrC2546_p4, RrC11_p12, RrC2872_p1, RrC1034_p1, RrC13338_p3, RrC991_p2, RrC10395_p1, RrC13_p6, RrC1543_p3, RrC3253_p4, RrC1916_p1, RrC316_p7, RrC10185_p2, RrC1184_p3, RrC9235_p2,
RrC28179_p1, RrC5690_p1, RrC1922_p3, RrC31197_p1, RrC19299_p2, RrC12404_p1, RrC11493_p1, RrC1042_p2, RrC1526_p1, RrC8430_p1, RrC460_p4, RrC2471_p5, RrC1404_p1, RrC5370_p2, RrC3253_p6, RrC397_p4, RrC2335_p3, RrC1515_p3, RrC2585_p2, RrC395_p2, RrC5881_p2, RrC6072_p1, RrC11414_p1, RrC7597_p1, RrC724_p1,
RrC10038_p1, RrC4766_p4, RrC343_p5, RrC14897_p2, RrC8085_p2, RrC8714_p1, RrC21645_p1, RrC9881_p2, RrC654_p1, RrC2647_p3, RrC943_p5, RrC4649_p4, RrC4194_p1, RrC492_p1, RrC17518_p2, RrC4759_p1, RrC2052_p2, RrC9602_p2, RrC10133_p1, RrC19400_p1, RrC5256_p3, RrC1830_p3, RrC6347_p1, RrC1121_p7, RrC16859_p1,
RrC5317_p1, RrC23906_p1, RrC38523_p1, RrC689_p5, RrC22067_p1, RrC2132_p3, RrC5598_p1, RrC20813_p1, RrC1962_p1, RrC5660_p1, RrC3411_p2, RrC5095_p3, RrC7712_p3, RrC15780_p1, RrC8943_p1, RrC4431_p2, RrC6931_p1, RrC525_p4, RrC371_p1, RrC19941_p2, RrC1244_p3, RrC3393_p4, RrC12488_p1, RrC549_p2, RrC4287_p1,
RrC34053_p1, RrC6413_p2, RrC3605_p2, RrC7228_p1, RrC7148_p2, RrC12506_p2, RrC61_p11, RrC225_p8, RrC22777_p1, RrC4527_p3, RrC1558_p2, RrC3852_p2, RrC700_p3, RrC4195_p5, RrC9424_p2, RrC2368_p1, RrC2640_p2, RrC17178_p1, RrC8295_p1, RrC4255_p1, RrC1950_p3, RrC376_p4, RrC9824_p1, RrC313_p12, RrC5423_p3,
RrC11120_p2, RrC5151_p2, RrC2426_p1, RrC606_p8, RrC16761_p1, RrC882_p2, RrC613_p3, RrC6712_p1, RrC24833_p1, RrC14225_p1, RrC5350_p2, RrC24485_p1, RrC1049_p3, RrC5050_p1, RrC12451_p1, RrC3145_p1, RrC9575_p1, RrC13575_p1, RrC9201_p2, RrC5216_p1, RrC4604_p1, RrC628_p3, RrC199_p4, RrC14265_p1, RrC3569_p1,
RrC837_p5, RrC11960_p2, RrC24288_p1, RrC18984_p1, RrC22393_p1, RrC840_p7, RrC13065_p1, RrC20317_p1, RrC26591_p1, RrC13522_p1, RrC4159_p1, RrC21645_p2, RrC26904_p1, RrC6643_p1, RrC18864_p1, RrC2663_p1, RrC2971_p4, RrC6518_p1, RrC14530_p1, RrC7665_p2, RrC3770_p3, RrC7457_p2, RrC6128_p2, RrC26376_p1, RrC17440_p1,
RrC506_p7, RrC4039_p4, RrC3913_p1, RrC753_p3, RrC18766_p1, RrC1853_p9, RrC944_p6, RrC18251_p1, RrC2024_p3, RrC8320_p3, RrC4372_p2, RrC13073_p1, RrC1824_p2, RrC3945_p3, RrC671_p3, RrC9125_p2, RrC5175_p3, RrC9089_p2, RrC5664_p1, RrC710_p1, RrC1756_p2, RrC5172_p2, RrC231_p2, RrC1_p16, RrC37_p8,
RrC4058_p5, RrC1394_p2, RrC2281_p3, RrC20250_p1, RrC14703_p1, RrC9272_p1, RrC6135_p1, RrC7884_p1, RrC2611_p4, RrC6651_p1, RrC5298_p1, RrC3343_p3, RrC14930_p2, RrC32961_p1, RrC14168_p2, RrC5980_p4, RrC5253_p3, RrC796_p2, RrC12379_p1, RrC5821_p1, RrC3253_p3, RrC18161_p1, RrC107_p3, RrC5322_p2, RrC6244_p2,
RrC1014_p2, RrC1692_p1, RrC5991_p2, RrC16249_p1, RrC97_p11, RrC2010_p2, RrC4613_p2, RrC3035_p1, RrC9234_p1, RrC13052_p1, RrC8067_p2, RrC6465_p1, RrC2713_p5, RrC13707_p1, RrC5209_p1, RrC7730_p2, RrC132_p4, RrC16146_p1, RrC1227_p2, RrC314_p10, RrC3782_p3, RrC18675_p1, RrC15869_p2, RrC1093_p3, RrC7899_p1,
RrC7951_p1, RrC4694_p2, RrC32_p8, RrC2199_p1, RrC318_p5, RrC20709_p1, RrC403_p7, RrC10193_p1, RrC206_p5, RrC700_p1, RrC1498_p5, RrC15580_p2, RrC16572_p1, RrC17216_p2, RrC25810_p1, RrC22016_p1, RrC602_p1, RrC12726_p1, RrC23747_p1, RrC6637_p3, RrC919_p1, RrC12576_p1, RrC305_p6, RrC2011_p2, RrC9568_p1,
RrC288_p9, RrC13865_p1, RrC3666_p1, RrC10430_p1, RrC10090_p1, RrC19876_p1, RrC1233_p9, RrC1023_p3, RrC791_p3, RrC11040_p1, RrC1981_p5, RrC26219_p1, RrC5815_p1, RrC1927_p1, RrC1635_p1, RrC186_p5, RrC2034_p2, RrC3267_p4, RrC21780_p1, RrC128_p2, RrC10585_p1, RrC11794_p1, RrC26382_p1, RrC5621_p1, RrC1401_p4,
RrC15134_p2, RrC5840_p2, RrC23904_p1, RrC34322_p1, RrC3138_p1, RrC7941_p3, RrC5642_p1, RrC16864_p1, RrC15209_p1, RrC23702_p1, RrC13239_p1, RrC5585_p3, RrC3191_p1, RrC2797_p5, RrC2539_p3, RrC14127_p2, RrC428_p6, RrC16565_p2, RrC18057_p2, RrC7026_p4, RrC244_p2, RrC1306_p3, RrC10376_p3, RrC1791_p2, RrC12480_p1,
RrC5638_p1, RrC10864_p2, RrC602_p4, RrC2976_p2, RrC137_p4, RrC2063_p1, RrC45208_p1, RrC10301_p1, RrC1453_p1, RrC1077_p4, RrC6405_p1, RrC2116_p2, RrC4555_p3, RrC9992_p1, RrC875_p5, RrC569_p2, RrC23940_p1, RrC13874_p1, RrC2184_p1, RrC4842_p2, RrC1764_p1, RrC1177_p1, RrC781_p6, RrC279_p6, RrC1376_p1,
RrC18425_p2, RrC1516_p2, RrC5873_p1, RrC18927_p1, RrC1998_p1, RrC5999_p1, RrC7272_p2, RrC6895_p1, RrC30642_p1, RrC802_p2, RrC109_p10, RrC10213_p2, RrC1778_p1, RrC1951_p1, RrC606_p10, RrC20864_p1, RrC8785_p2, RrC468_p1, RrC56285_p1, RrC6965_p1, RrC12803_p2, RrC5424_p1, RrC4976_p1, RrC686_p2, RrC27727_p1,
RrC4356_p5, RrC2673_p2, RrC20091_p1, RrC10630_p1, RrC1370_p3, RrC13595_p1, RrC8827_p3, RrC257_p1, RrC5684_p1, RrC369_p4, RrC41_p5, RrC1887_p4, RrC3583_p1, RrC1454_p5, RrC1115_p5, RrC15309_p2, RrC543_p2, RrC111_p10, RrC2189_p4, RrC5582_p1, RrC1844_p5, RrC228_p10, RrC2952_p1, RrC224_p2, RrC22380_p1,
RrC8065_p2, RrC7197_p1, RrC1865_p2, RrC11388_p1, RrC5128_p2, RrC4967_p2, RrC3081_p3, RrC2148_p2, RrC32415_p1, RrC4847_p1, RrC8611_p2, RrC5148_p3, RrC62738_p1, RrC3943_p2, RrC2870_p1, RrC616_p4, RrC174_p9, RrC10194_p2, RrC4620_p2, RrC81_p8, RrC6114_p4, RrC28733_p1, RrC325_p4, RrC780_p6, RrC357_p1,
RrC21793_p1, RrC4847_p2, RrC10626_p1, RrC2923_p5, RrC7962_p1, RrC6378_p4, RrC1853_p7, RrC674_p10, RrC10736_p2, RrC12891_p1, RrC3106_p1, RrC96_p7, RrC2872_p3, RrC6140_p1, RrC18414_p1, RrC3169_p2, RrC5941_p2, RrC6786_p2, RrC11812_p1, RrC5518_p1, RrC192_p10, RrC3025_p1, RrC694_p3, RrC2298_p1, RrC530_p3,
RrC629_p8, RrC4022_p1, RrC1942_p2, RrC16705_p2, RrC29163_p1, RrC6722_p2, RrC6590_p1, RrC7018_p1, RrC6086_p1, RrC188_p7, RrC14373_p1, RrC21660_p1, RrC2832_p3, RrC20634_p1, RrC2215_p3, RrC6037_p1, RrC4812_p2, RrC15348_p1, RrC779_p6, RrC1119_p1, RrC3825_p5, RrC1526_p3, RrC2620_p1, RrC10815_p1, RrC412_p8,
RrC14822_p1, RrC3640_p4, RrC17905_p1, RrC27185_p1, RrC2378_p1, RrC2779_p1, RrC2946_p3, RrC22041_p1, RrC5913_p2, RrC15551_p2, RrC28152_p1, RrC27111_p1, RrC128_p3, RrC11426_p1, RrC2077_p1, RrC2176_p2, RrC7544_p3, RrC829_p1, RrC1519_p2, RrC10280_p1, RrC1412_p2, RrC23267_p1, RrC8776_p1, RrC5442_p2, RrC2380_p2,
RrC10405_p2, RrC8294_p1, RrC19_p9, RrC36054_p1, RrC1678_p2, RrC892_p6, RrC8867_p1, RrC2548_p2, RrC23855_p1, RrC7680_p1, RrC2095_p1, RrC1021_p1, RrC4874_p1, RrC527_p2, RrC815_p5, RrC4883_p1, RrC10017_p3, RrC8465_p1, RrC919_p4, RrC4896_p2, RrC400_p3, RrC339_p7, RrC7516_p1, RrC565_p7, RrC33970_p1,
RrC18_p1, RrC2954_p3, RrC24742_p1, RrC115_p7, RrC28768_p1, RrC10907_p3, RrC8074_p1, RrC7358_p1, RrC3066_p4, RrC98_p13, RrC16978_p1, RrC5349_p1, RrC4299_p1, RrC11494_p2, RrC643_p1, RrC2894_p2, RrC16116_p2, RrC11510_p2, RrC2121_p2, RrC229_p1, RrC23029_p1, RrC654_p4, RrC6637_p1, RrC2047_p2, RrC10371_p2,
RrC7569_p4, RrC11552_p2, RrC16317_p1, RrC9621_p1, RrC12216_p1, RrC2489_p3, RrC30590_p1, RrC3338_p3, RrC2315_p2, RrC2163_p1, RrC1878_p3, RrC15734_p1, RrC466_p6, RrC2592_p1, RrC5132_p3, RrC3347_p1, RrC1489_p3, RrC15458_p1, RrC3955_p3, RrC35724_p1, RrC2765_p3, RrC40946_p1, RrC7849_p1, RrC7096_p3, RrC765_p5,
RrC663_p3, RrC31903_p1, RrC27713_p1, RrC3793_p1, RrC17113_p1, RrC2620_p3, RrC648_p8, RrC4871_p2, RrC20740_p1, RrC11320_p1, RrC1937_p3, RrC6217_p2, RrC15175_p1, RrC338_p1, RrC1847_p2, RrC5988_p3, RrC705_p2, RrC108_p1, RrC13169_p1, RrC2480_p2, RrC3770_p1, RrC2129_p3, RrC902_p2, RrC276_p3, RrC11881_p1,
RrC16517_p1, RrC1020_p1, RrC6846_p1, RrC4974_p1, RrC5283_p1, RrC2791_p3, RrC21345_p1, RrC4870_p1, RrC597_p5, RrC13595_p2, RrC431_p4, RrC246_p2, RrC1946_p4, RrC7996_p3, RrC14962_p1, RrC110_p4, RrC19735_p1, RrC32331_p1, RrC876_p4, RrC2765_p2, RrC13481_p1, RrC2613_p1, RrC55_p10, RrC1586_p1, RrC1389_p3,
RrC3103_p5, RrC7735_p1, RrC1128_p3, RrC5229_p1, RrC1768_p3, RrC2777_p1, RrC4122_p3, RrC769_p6, RrC12795_p1, RrC27305_p1, RrC28068_p1, RrC57_p1, RrC1230_p2, RrC9359_p1, RrC11550_p2, RrC2752_p2, RrC2389_p1, RrC26123_p1, RrC15910_p1, RrC6461_p1, RrC715_p1, RrC5475_p3, RrC3728_p3, RrC2577_p4, RrC18246_p1,
RrC6378_p3, RrC1355_p4, RrC8991_p1, RrC24930_p1, RrC3027_p1, RrC249_p4, RrC2887_p2, RrC5721_p2, RrC3334_p1, RrC8820_p2, RrC5456_p2, RrC852_p7, RrC490_p7, RrC1730_p1, RrC3245_p3, RrC3147_p4, RrC4845_p1, RrC345_p10, RrC1161_p3, RrC11320_p4, RrC111_p3, RrC10136_p1, RrC87_p13, RrC959_p7, RrC8894_p1,
RrC6985_p1, RrC367_p2, RrC4845_p2, RrC2685_p1, RrC2314_p2, RrC7008_p1, RrC23061_p2, RrC7064_p1, RrC3998_p3, RrC18597_p1, RrC705_p7, RrC9775_p2, RrC2102_p4, RrC4_p8, RrC16451_p1, RrC417_p7, RrC4210_p3, RrC11292_p3, RrC25231_p1, RrC10528_p1, RrC71_p1, RrC83_p12, RrC8027_p2, RrC19732_p1, RrC2702_p6,
RrC725_p3, RrC1795_p1, RrC18458_p2, RrC3539_p1, RrC6169_p2, RrC8058_p2, RrC1800_p2, RrC20850_p1, RrC20222_p2, RrC34928_p1, RrC686_p1, RrC537_p1, RrC11482_p1, RrC2619_p1, RrC29948_p1, RrC4587_p1, RrC2819_p5, RrC6475_p3, RrC7531_p2, RrC5306_p2, RrC2877_p1, RrC13416_p1, RrC1050_p1, RrC5820_p3, RrC7730_p1,
RrC23518_p1, RrC152_p8, RrC2165_p2, RrC3811_p3, RrC281_p9, RrC29_p1, RrC7895_p1, RrC11_p19, RrC3936_p6, RrC5868_p1, RrC5837_p3, RrC11311_p2, RrC1176_p3, RrC554_p7, RrC6244_p1, RrC111_p1, RrC6204_p2, RrC928_p4, RrC2848_p2, RrC233_p2, RrC26483_p1, RrC11872_p2, RrC16992_p1, RrC18868_p1, RrC160_p4,
RrC1401_p1, RrC9635_p1, RrC3942_p2, RrC1019_p6, RrC16071_p2, RrC68_p9, RrC9097_p1, RrC21319_p1, RrC1_p8, RrC17834_p1, RrC1619_p2, RrC6916_p1, RrC170_p3, RrC84_p14, RrC386_p4, RrC935_p6, RrC6315_p3, RrC7019_p1, RrC3973_p1, RrC4332_p1, RrC2126_p6, RrC3413_p1, RrC12650_p2, RrC1577_p6, RrC1100_p5,
RrC29861_p1, RrC2642_p2, RrC4866_p3, RrC2467_p2, RrC15312_p1, RrC25730_p1, RrC10176_p1, RrC10401_p3, RrC49599_p1, RrC140_p5, RrC28861_p1, RrC6664_p3, RrC5132_p1, RrC40523_p1, RrC13027_p1, RrC726_p1, RrC4994_p2, RrC1585_p3, RrC19747_p2, RrC6855_p3, RrC490_p6, RrC4505_p4, RrC86_p15, RrC37508_p1, RrC3646_p2,
RrC16302_p1, RrC34947_p1, RrC9602_p1, RrC9454_p1, RrC39_p11, RrC7_p11, RrC8594_p1, RrC448_p2, RrC8905_p3, RrC7814_p1, RrC15573_p1, RrC21801_p1, RrC14023_p1, RrC12991_p1, RrC1922_p4, RrC13274_p2, RrC815_p2, RrC12505_p1, RrC283_p8, RrC1977_p2, RrC1185_p1, RrC1539_p4, RrC3230_p1, RrC769_p2, RrC14736_p1,
RrC25516_p1, RrC10008_p1, RrC17743_p2, RrC8235_p2, RrC8010_p3, RrC2299_p1, RrC2576_p1, RrC12508_p1, RrC199_p13, RrC1829_p6, RrC1317_p4, RrC18312_p1, RrC586_p2, RrC1067_p10, RrC3645_p2, RrC2713_p6, RrC12655_p2, RrC4782_p1, RrC1179_p5, RrC1750_p1, RrC7511_p2, RrC13812_p2, RrC1345_p2, RrC684_p3, RrC2140_p5,
RrC25_p5, RrC211_p1, RrC27577_p1, RrC6374_p1, RrC5885_p1, RrC54385_p1, RrC25927_p1, RrC11546_p1, RrC9438_p4, RrC10811_p1, RrC12460_p2, RrC3861_p4, RrC860_p1, RrC653_p6, RrC896_p1, RrC30885_p1, RrC30411_p1, RrC7852_p4, RrC949_p2, RrC1489_p4, RrC2972_p5, RrC2776_p1, RrC2818_p2, RrC1852_p7, RrC5240_p1,
RrC12361_p1, RrC13242_p1, RrC4037_p2, RrC4667_p4, RrC958_p6, RrC7114_p2, RrC10585_p3, RrC6267_p1, RrC14961_p1, RrC1549_p4, RrC6451_p2, RrC753_p4, RrC22060_p2, RrC4557_p2, RrC2967_p1, RrC1866_p2, RrC2393_p3, RrC5709_p3, RrC2030_p3, RrC1563_p3, RrC731_p3, RrC38_p15, RrC11821_p2, RrC764_p7, RrC16076_p1,
RrC421_p8, RrC8020_p1, RrC3657_p2, RrC29499_p1, RrC6610_p1, RrC498_p3, RrC1886_p6, RrC15492_p1, RrC10257_p2, RrC2020_p1, RrC12026_p1, RrC820_p3, RrC36567_p1, RrC4206_p3, RrC31975_p1, RrC61838_p1, RrC4739_p1, RrC936_p8, RrC16715_p1, RrC9633_p2, RrC1612_p3, RrC3742_p3, RrC313_p11, RrC42_p5, RrC178_p6,
RrC159_p6, RrC13205_p1, RrC584_p4, RrC154_p9, RrC1516_p5, RrC397_p3, RrC2873_p4, RrC530_p5, RrC256_p4, RrC961_p5, RrC1290_p1, RrC615_p1, RrC3072_p3, RrC15452_p2, RrC586_p3, RrC2092_p1, RrC4488_p1, RrC14882_p2, RrC2116_p4, RrC47120_p1, RrC3402_p3, RrC311_p4, RrC1073_p2, RrC116_p6, RrC23673_p1,
RrC2924_p3, RrC674_p4, RrC1003_p7, RrC4999_p2, RrC3771_p2, RrC1916_p2, RrC6097_p2, RrC16292_p1, RrC5781_p1, RrC1605_p5, RrC4336_p1, RrC1642_p4, RrC1559_p3, RrC8891_p1, RrC1828_p4, RrC7358_p2, RrC1142_p4, RrC2403_p1, RrC342_p5, RrC2644_p2, RrC18221_p1, RrC5773_p1, RrC20174_p2, RrC10190_p1, RrC142_p1,
RrC3986_p1, RrC13679_p1, RrC391_p5, RrC6734_p2, RrC6855_p1, RrC7030_p2, RrC6180_p4, RrC421_p12, RrC3956_p3, RrC4840_p2, RrC1011_p6, RrC2066_p4, RrC25550_p1, RrC9826_p3, RrC732_p6, RrC21_p11, RrC5925_p1, RrC4750_p2, RrC52078_p1, RrC18275_p1, RrC300_p6, RrC7_p5, RrC17665_p1, RrC445_p4, RrC225_p4,
RrC2598_p2, RrC14967_p1, RrC9048_p1, RrC1789_p1, RrC48312_p1, RrC11378_p1, RrC8360_p1, RrC1_p2, RrC1266_p5, RrC7552_p1, RrC738_p6, RrC11495_p2, RrC4222_p3, RrC356_p5, RrC28482_p1, RrC1297_p3, RrC1734_p3, RrC342_p8, RrC7274_p1, RrC17138_p1, RrC8058_p1, RrC566_p4, RrC490_p2, RrC823_p3, RrC1319_p2,
RrC1239_p5, RrC6984_p3, RrC21419_p1, RrC3896_p1, RrC600_p7, RrC302_p6, RrC1950_p2, RrC1009_p3, RrC13721_p1, RrC823_p11, RrC6026_p2, RrC34315_p1, RrC24360_p1, RrC6989_p1, RrC22202_p1, RrC148_p3, RrC2269_p3, RrC3277_p1, RrC1396_p1, RrC2688_p1, RrC23368_p1, RrC8531_p1, RrC3142_p4, RrC1614_p1, RrC8221_p1,
RrC14457_p1, RrC14656_p2, RrC9816_p1, RrC12181_p1, RrC11349_p2, RrC27218_p1, RrC17005_p1, RrC20104_p1, RrC2509_p2, RrC492_p9, RrC29351_p1, RrC4298_p1, RrC1093_p2, RrC25641_p1, RrC5175_p1, RrC6369_p2, RrC1362_p5, RrC11958_p1, RrC31273_p1, RrC279_p5, RrC796_p6, RrC21618_p1, RrC1025_p2, RrC16578_p1, RrC5_p5,
RrC579_p2, RrC233_p4, RrC9525_p1, RrC811_p5, RrC776_p5, RrC289_p7, RrC5430_p1, RrC35023_p1, RrC624_p8, RrC7671_p1, RrC774_p6, RrC14941_p2, RrC18516_p1, RrC337_p3, RrC1136_p10, RrC15402_p1, RrC12540_p1, RrC2902_p3, RrC16614_p1, RrC7787_p1, RrC14436_p1, RrC2959_p3, RrC2913_p1, RrC855_p2, RrC1132_p4,
RrC7587_p1, RrC15621_p1, RrC1200_p2, RrC9956_p1, RrC1772_p4, RrC4309_p2, RrC1525_p5, RrC22614_p1, RrC7891_p1, RrC2556_p1, RrC11011_p1, RrC20243_p1, RrC22994_p1, RrC722_p2, RrC14741_p2, RrC15097_p2, RrC174_p6, RrC4934_p2, RrC1118_p6, RrC17290_p1, RrC3430_p1, RrC452_p1, RrC7512_p1, RrC26344_p1, RrC812_p1,
RrC1982_p5, RrC5810_p1, RrC4365_p1, RrC101_p7, RrC3415_p2, RrC825_p5, RrC3693_p1, RrC1784_p2, RrC21013_p1, RrC27730_p1, RrC7485_p1, RrC10722_p1, RrC2706_p1, RrC16393_p1, RrC60_p10, RrC7304_p2, RrC26685_p2, RrC14290_p1, RrC901_p5, RrC22305_p1, RrC3507_p4, RrC11627_p1, RrC35927_p1, RrC1961_p2, RrC1553_p1,
RrC7921_p1, RrC27608_p1, RrC4264_p3, RrC5457_p1, RrC154_p10, RrC4549_p2, RrC6492_p1, RrC6657_p2, RrC20021_p1, RrC11296_p1, RrC14565_p1, RrC4979_p2, RrC23595_p1, RrC5281_p1, RrC1061_p2, RrC15095_p1, RrC722_p4, RrC12000_p1, RrC10890_p3, RrC397_p7, RrC1828_p3, RrC5213_p1, RrC761_p2, RrC1912_p1, RrC7199_p1,
RrC55_p2, RrC764_p4, RrC1145_p4, RrC2962_p1, RrC5535_p1, RrC1760_p1, RrC7752_p1, RrC18963_p2, RrC650_p8, RrC11703_p1, RrC448_p8, RrC265_p1, RrC14454_p1, RrC3775_p3, RrC2447_p1, RrC7_p10, RrC14_p4, RrC6770_p2, RrC27284_p1, RrC31282_p1, RrC8712_p1, RrC20109_p2, RrC856_p5, RrC14591_p1, RrC344_p7,
RrC499_p5, RrC24691_p1, RrC3700_p2, RrC8813_p1, RrC2964_p3, RrC25033_p1, RrC19386_p1, RrC708_p1, RrC15917_p1, RrC19120_p1, RrC14893_p1, RrC10127_p4, RrC44348_p1, RrC2864_p1, RrC7265_p2, RrC13892_p2, RrC637_p3, RrC2738_p1, RrC414_p2, RrC2237_p1, RrC2593_p3, RrC25490_p1, RrC13010_p1, RrC29514_p1, RrC4975_p1,
RrC4225_p1, RrC2344_p4, RrC199_p15, RrC2083_p3, RrC18582_p1, RrC1234_p1, RrC6282_p1, RrC19320_p1, RrC11587_p2, RrC580_p2, RrC1365_p5, RrC42020_p1, RrC3898_p2, RrC27443_p1, RrC7144_p1, RrC604_p9, RrC3279_p2, RrC302_p2, RrC4615_p2, RrC611_p3, RrC11908_p2, RrC34_p2, RrC14433_p1, RrC842_p10, RrC8685_p2,
RrC37525_p1, RrC7798_p1, RrC406_p4, RrC4226_p2, RrC4834_p2, RrC404_p4, RrC144_p5, RrC3796_p3, RrC10872_p1, RrC2937_p4, RrC10603_p1, RrC1813_p1, RrC1355_p3, RrC1039_p3, RrC11743_p1, RrC1001_p4, RrC6319_p1, RrC8628_p1, RrC12898_p1, RrC14779_p2, RrC606_p1, RrC17816_p2, RrC403_p4, RrC382_p8, RrC14982_p1,
RrC11827_p3, RrC3643_p1, RrC4544_p1, RrC3154_p3, RrC1214_p2, RrC3293_p2, RrC252_p4, RrC8404_p1, RrC7049_p1, RrC21587_p1, RrC181_p9, RrC8172_p2, RrC8734_p2, RrC2731_p1, RrC2591_p1, RrC15413_p1, RrC15104_p1, RrC14960_p1, RrC25676_p1, RrC1523_p2, RrC1110_p8, RrC8247_p3, RrC4407_p2, RrC31936_p1, RrC10920_p1,
RrC15343_p1, RrC538_p6, RrC3458_p2, RrC364_p3, RrC3679_p3, RrC6880_p2, RrC4911_p1, RrC517_p2, RrC8468_p2, RrC1110_p7, RrC10142_p1, RrC5148_p1, RrC307_p12, RrC4218_p2, RrC29297_p1, RrC6787_p1, RrC378_p5, RrC2041_p3, RrC6735_p1, RrC1882_p1, RrC4741_p3, RrC5_p9, RrC8898_p1, RrC3785_p2, RrC15477_p1,
RrC16640_p1, RrC5139_p1, RrC13169_p2, RrC628_p2, RrC4471_p2, RrC1198_p6, RrC3515_p3, RrC973_p5, RrC10654_p2, RrC14633_p1, RrC10224_p1, RrC3250_p1, RrC174_p8, RrC5907_p1, RrC7439_p1, RrC4713_p1, RrC5657_p2, RrC34_p13, RrC4898_p3, RrC19869_p1, RrC4131_p2, RrC5408_p2, RrC997_p4, RrC12576_p2, RrC2689_p2

Regulon: RrC7012_p2 targets
